Benzoate degradation - Myroides odoratimimus
KEGG pathway mod00362
Organism: Myroides odoratimimus (Prokaryotes > Bacteria > Bacteroidota > Myroides)
The steps and any description are KEGG's general ones. This genome's genes are matched to them by orthology.
Class: Metabolism > Xenobiotics biodegradation and metabolism

## Reactions
Cyclohexane-1-carboxylate => trans-4-Hydroxycyclohexanecarboxylate. Cyclohexane-1-carboxylate + 2 Reduced ferredoxin + Oxygen + 2 H+ <=> trans-4-Hydroxycyclohexanecarboxylate + 2 Oxidized ferredoxin + H2O (R13327, EC 1.14.15.40). Catalysed by ferredoxin, 2Fe-2S: AS202_04110.
3-Oxoadipyl-CoA => Succinyl-CoA + Acetyl-CoA. Succinyl-CoA + Acetyl-CoA <=> CoA + 3-Oxoadipyl-CoA (R00829, EC 2.3.1.16). Catalysed by acetyl-CoA acyltransferase: AS202_12940.
3-Hydroxypimeloyl-CoA => 3-Oxopimeloyl-CoA. 3-Hydroxypimeloyl-CoA + NAD+ <=> 3-Oxopimeloyl-CoA + NADH + H+ (R05305, EC 1.1.1.35). Catalysed by 3-hydroxyacyl-CoA dehydrogenase: AS202_12945.
3-Oxopimeloyl-CoA => Glutaryl-CoA. 3-Oxopimeloyl-CoA + CoA <=> Glutaryl-CoA + Acetyl-CoA (R05586, EC 2.3.1.16). Catalysed by acetyl-CoA acyltransferase: AS202_12940.
Glutaryl-CoA => Crotonoyl-CoA. Glutaryl-CoA + Electron-transferring flavoprotein <=> Crotonoyl-CoA + Reduced electron-transferring flavoprotein + CO2 (R02488, EC 1.3.8.6). Catalysed by glutaryl-CoA dehydrogenase: AS202_06945.
(S)-3-Hydroxybutanoyl-CoA => Acetoacetyl-CoA. (S)-3-Hydroxybutanoyl-CoA + NADP+ <=> Acetoacetyl-CoA + NADPH + H+ (R01976, EC 1.1.1.157). Catalysed by 3-hydroxybutyryl-CoA dehydrogenase: AS202_18930.
Acetoacetyl-CoA => Acetyl-CoA. 2 Acetyl-CoA <=> CoA + Acetoacetyl-CoA (R00238, EC 2.3.1.16, 2.3.1.9). Catalysed by acetyl-CoA C-acetyltransferase: AS202_00670; acetyl-CoA acyltransferase: AS202_12940.
